tRNA modification in Swingsia samuiensis AH83

Genome GCF_006542355.1 (Alphaproteobacteria); 34 of 67 orthologous groups present.

- DusA, tRNA-dihydrouridine synthase (COG0042; EC 1.3.1.91): E3D00_RS06910 (WP_141461154.1, 363 aa)
- MiaA, tRNA A37 N6-isopentenylltransferase MiaA (COG0324; EC 2.5.1.75): E3D00_RS04605 (WP_141460366.1, 327 aa)
- MiaB, tRNA A37 methylthiotransferase MiaB (COG0621; EC 2.8.4.3): E3D00_RS06300 (WP_141460945.1, 400 aa), E3D00_RS08960 (WP_246091419.1, 469 aa)
- TsaB, tRNA A37 threonylcarbamoyladenosine modification protein TsaB (COG1214): E3D00_RS05465 (WP_246091368.1, 208 aa)
- TsaC, tRNA A37 threonylcarbamoyladenosine synthetase subunit TsaC/SUA5/YrdC (COG0009; EC 2.7.7.87): E3D00_RS01645 (WP_141459359.1, 332 aa)
- TsaD, tRNA A37 threonylcarbamoyltransferase TsaD (COG0533; EC 2.3.1.234): E3D00_RS08380 (WP_141461653.1, 357 aa)
- TsaE, tRNA A37 threonylcarbamoyladenosine biosynthesis protein TsaE (COG0802): E3D00_RS03045 (WP_141459836.1, 150 aa)
- TrmB, tRNA G46 N7-methylase TrmB (COG0220; EC 2.1.1.33): E3D00_RS05120 (WP_246091521.1, 231 aa)
- TrmD, tRNA G37 N-methylase TrmD (COG0336; EC 2.1.1.228): E3D00_RS00990 (WP_141459144.1, 234 aa)
- MnmA, tRNA U34 2-thiouridine synthase MnmA/TrmU, contains the PP-loop ATPase domain (COG0482; EC 2.8.1.13): E3D00_RS05920 (WP_141460823.1, 360 aa)
- MnmE, tRNA U34 5-carboxymethylaminomethyl modifying GTPase MnmE/TrmE (COG0486): E3D00_RS04510 (WP_141460329.1, 429 aa)
- MnmG, tRNA U34 5-carboxymethylaminomethyl modifying enzyme MnmG/GidA (COG0445): E3D00_RS04505 (WP_141460327.1, 617 aa)
- PcnB, tRNA nucleotidyltransferase/poly(A) polymerase (COG0617; EC 2.7.7.72): E3D00_RS01795 (WP_141459414.1, 398 aa)
- QueA, S-adenosylmethionine:tRNA-ribosyltransferase-isomerase (queuine synthetase) (COG0809; EC 2.4.99.17): E3D00_RS06260 (WP_141460931.1, 347 aa)
- QueC, 7-cyano-7-deazaguanine synthase (queuosine biosynthesis) (COG0603; EC 6.3.4.20): E3D00_RS02470 (WP_141459640.1, 233 aa)
- QueD, 6-pyruvoyl-tetrahydropterin synthase (COG0720; EC 4.1.2.50): E3D00_RS02465 (WP_141459637.1, 182 aa)
- QueE, 7-carboxy-7-deazaguanine synthase NrdG/QueE (COG0602; EC:4.3.99.3): E3D00_RS02475 (WP_141459642.1, 213 aa)
- QueFC, NADPH-dependent 7-cyano-7-deazaguanine reductase QueF, C-terminal domain (COG0780; EC 1.7.1.13): E3D00_RS03090 (WP_141459854.1, 163 aa)
- QueG, Epoxyqueuosine reductase QueG (queuosine biosynthesis) (COG1600; EC 1.17.99.6): E3D00_RS06245 (WP_141460925.1, 351 aa)
- SpoU, tRNA G18 (ribose-2'-O)-methylase SpoU (COG0566; EC 2.1.1.34): E3D00_RS02225 (WP_141459555.1, 275 aa)
- TadA, tRNA(Arg) A34 adenosine deaminase TadA (COG0590; EC 3.5.4.33): E3D00_RS05385 (WP_141460632.1, 152 aa)
- RluF, tRNA(Tyr)-35 pseudouridylate synthase RluF (COG1187): E3D00_RS05375 (WP_141460628.1, 258 aa)
- Tgt, Queuine/archaeosine tRNA-ribosyltransferase (COG0343; EC 2.4.2.29): E3D00_RS06255 (WP_141460929.1, 388 aa)
- TilS, tRNA(Ile)-lysidine synthase TilS/MesJ or tRNA-C32 2-thiocytidine synthase TtcA (COG0037; EC 6.3.4.19;EC 2.8.1.-): E3D00_RS06760 (WP_246091386.1, 407 aa)
- Trm4, tRNA-C34 or C48 C5-methylase Trm4/Trm9 (COG0144; EC:2.1.1.229;EC 2.1.1.-): E3D00_RS02310 (WP_246091467.1, 438 aa), E3D00_RS09700 (WP_141462105.1, 431 aa)
- Trm7, tRNA-C32/G34 (ribose-2'-O)-methylase Trm7 (COG0293; EC 2.1.1.205): E3D00_RS09680 (WP_141462099.1, 264 aa)
- TrmA, tRNA/tmRNA/rRNA uracil-C5-methylase, TrmA/RlmC/RlmD family (COG2265; EC 2.1.1.35;EC 2.1.1.189;EC 2.1.1.190): E3D00_RS00475 (WP_246091444.1, 439 aa)
- TrmJ, tRNA-C32,U32 (ribose-2'-O)-methylase TrmJ or a related methyltransferase (COG0565; EC 2.1.1.200): E3D00_RS07890 (WP_141461487.1, 258 aa)
- CmoM, tRNA-U34 5-carboxymethoxyuridine methylase CmoM (COG2227; EC:2.1.1.-): E3D00_RS00205 (WP_141458853.1, 251 aa), E3D00_RS02250 (WP_141459563.1, 421 aa)
- TapT, tRNA-U47 aminocarboxypropyltransferase TapT (COG1187; EC:2.5.1.25): E3D00_RS05375 (WP_141460628.1, 258 aa)
- TrmN6, tRNA1(Val) A37 N6-methylase TrmN6 (COG4123; EC 2.1.1.223): E3D00_RS08890 (WP_246091418.1, 223 aa)
- Trm14, tRNA-G6 N2-methylase Trm14 (COG0116; EC 2.1.1.256): E3D00_RS09490 (WP_141462037.1, 370 aa)
- TruA, tRNA-U38,U39,U40 pseudouridine synthase TruA (COG0101; EC 5.4.99.12): E3D00_RS08175 (WP_141461582.1, 261 aa)
- TruB, tRNA-U55 pseudouridine synthase TruB (COG0130; EC 5.4.99.25): E3D00_RS02355 (WP_141459604.1, 323 aa)
Not found in this genome: MiaE (COG4445), TcdA (COG1179), Bud32 (COG3642), Pcc1 (COG2892), Trm11 (COG1041), MnmC (COG4121), CCA1 (COG1746), Cgi121 (COG1617), Gcd14 (COG2519), Pus10 (COG1258), SEN2 (COG1676), SelU (COG2603), Tan1 (COG1818), Thg1 (COG4021), TiaS (COG1571), TmcA (COG1444), TmcAL (COG1323), Trl1 (COG5324), Trm5 (COG2520), TrmFO (COG1206), Dcm (COG0270), CmoB (COG0500), TrmK (COG2384), TrmL (COG0219), TrmO (COG1720), TrmR (COG4122), TrmY (COG1901), Trm1 (COG1867), Trm10 (COG2419), TruD (COG0585), Tyw1 (COG0731), Tyw3 (COG1590),  (COG2117)
